Biosynthesis of various siderophores - Streptomyces anulatus
KEGG pathway sanl00975
Organism: Streptomyces anulatus (Prokaryotes > Bacteria > Actinomycetota > Streptomyces)
Genes are placed on KEGG's reference pathway by orthology. The organism may not use every step.
Only part of this genome's gene assignments is listed here.
Class: Metabolism > Biosynthesis of other secondary metabolites

Reactions:
O-Phospho-L-serine => N-[(2S)-2-Amino-2-carboxyethyl]-L-glutamate. O-Phospho-L-serine + L-Glutamate <=> N-[(2S)-2-Amino-2-carboxyethyl]-L-glutamate + Orthophosphate (R11705, EC 2.5.1.140). Catalysed by N-(2-amino-2-carboxyethyl)-L-glutamate synthase: KZO11_35515.
L-Lysine => N6-Hydroxy-L-lysine. L-Lysine + Oxygen + NADPH + H+ <=> N6-Hydroxy-L-lysine + NADP+ + H2O (R00448, EC 1.14.13.59). Catalysed by lysine N6-hydroxylase: KZO11_35730.
Links L-Aspartate 4-semialdehyde and L-2,4-Diaminobutanoate. L-Glutamate + L-Aspartate 4-semialdehyde <=> 2-Oxoglutarate + L-2,4-Diaminobutanoate (R06977, EC 2.6.1.76). Catalysed by diaminobutyrate-2-oxoglutarate transaminase: ectB (KZO11_06860), KZO11_28465.
Links L-2,4-Diaminobutanoate and 1,3-Diaminopropane. L-2,4-Diaminobutanoate <=> 1,3-Diaminopropane + CO2 (R07650, EC 4.1.1.86). Catalysed by L-2,4-diaminobutyrate decarboxylase: KZO11_31340.
Cadaverine + FADH2 + Oxygen <=> N-Hydroxycadaverine + FAD + H2O (R13598, EC 1.14.13.-). Catalysed by putrescine/cadaverine/1,3-diaminopropane N-hydroxylase: KZO11_07490, KZO11_11985, KZO11_31345.

Other genes on the map:
KZO11_01165: lysine N(6)-hydroxylase\/L-ornithine N(5)-oxygenase family protein [K10531; EC 1.14.13.195, 1.14.13.196]
KZO11_11980: aspartate aminotransferase family protein [K28682; EC 4.1.1.18]
